# RNA polymerase - Candida albicans
KEGG pathway cal03020
Organism: Candida albicans (Eukaryotes > Fungi > Ascomycetes > Pichiomycetes)
Derived from the reference map by orthology, which does not show that the pathway is active here.
Class: Genetic Information Processing > Transcription

Genes
CaO19.3349 (CAALFM_C101590CA): DNA-directed RNA polymerase II core subunit [K03010; EC 2.7.7.6]
RPO21 (CAALFM_CR10680WA): DNA-directed RNA polymerase II core subunit [K03006; EC 2.7.7.6]
CaO19.1248 (CAALFM_C405630WA): DNA-directed RNA polymerase II core subunit [K03011]
RPB11 (CAALFM_C100940WA): DNA-directed RNA polymerase II core subunit [K03008]
RPB4 (CAALFM_C204650CA): DNA-directed RNA polymerase II subunit [K03012]
RPB7 (CAALFM_C101570CA): DNA-directed RNA polymerase II subunit [K03015]
CaO19.2276 (CAALFM_C207200WA): DNA-directed RNA polymerase II core subunit [K03017]
CaO19.5847 (CAALFM_CR05550CA): DNA-directed RNA polymerase III core subunit [K03021; EC 2.7.7.6]
CaO19.3103 (CAALFM_C407060WA): DNA-directed RNA polymerase III core subunit [K03018; EC 2.7.7.6]
RPC19 (CAALFM_CR02520WA): DNA-directed RNA polymerase core subunit [K03020]
RPC40 (CAALFM_C205340CA): DNA-directed RNA polymerase core subunit [K03027]
CaO19.2847 (CAALFM_CR02890CA): DNA-directed RNA polymerase III subunit [K03023]
RPC53 (CAALFM_C402800WA): DNA-directed RNA polymerase III subunit [K03026]
CaO19.6903 (CAALFM_C701210CA): DNA-directed RNA polymerase III subunit [K14721]
CaO19.5608 (CAALFM_C603210CA): DNA-directed RNA polymerase III subunit [K03025]
RPC31 (CAALFM_CR02720CA): DNA-directed RNA polymerase III subunit [K03024]
CaO19.443 (CAALFM_C105230WA): DNA-directed RNA polymerase III subunit [K03022]
CaO19.3990 (CAALFM_C504990WA): DNA-directed RNA polymerase III subunit [K25304]
RPC11 (CAALFM_C210770WA): DNA-directed RNA polymerase III core subunit [K03019]
RPA135 (CAALFM_C700570WA): DNA-directed RNA polymerase I core subunit [K03002; EC 2.7.7.6]
RPA190 (CAALFM_C110670CA): DNA-directed RNA polymerase I core subunit [K02999; EC 2.7.7.6]
RPA12 (CAALFM_C207300CA): DNA-directed RNA polymerase I core subunit [K03000]
RPA34 (CAALFM_C110260CA): DNA-directed RNA polymerase I subunit [K03003]
CaO19.2594 (CAALFM_CR01950WA): DNA-directed RNA polymerase I subunit [K03004]
CaO19.2017 (CAALFM_C201070WA): DNA-directed RNA polymerase I subunit [K03005]
CaO19.6340 (CAALFM_C112820CA): DNA-directed RNA polymerase core subunit [K03013]
RPO26 (CAALFM_C503360WA): DNA-directed RNA polymerase core subunit [K03014]
RPB8 (CAALFM_CR04780WA): DNA-directed RNA polymerase core subunit [K03016]
RPC10 (CAALFM_C114390WA): DNA-directed RNA polymerase core subunit [K03009]
CAALFM_C403040WA: DNA-directed RNA polymerase core subunit [K03007]

References
Zhang G et al. Crystal structure of Thermus aquaticus core RNA polymerase at 3.3 A resolution. Cell 98:811-824 (1999) doi:10.1016/S0092-8674(00)81515-9
Cramer P et al. Architecture of RNA polymerase II and implications for the transcription mechanism. Science 288:640-649 (2000) doi:10.1126/science.288.5466.640
Hirata A and Murakami KS. Archaeal RNA polymerase. Curr Opin Struct Biol 19:724-31 (2009) doi:10.1016/j.sbi.2009.10.006
Cramer P et al. Structure of eukaryotic RNA polymerases. Annu Rev Biophys 37:337-52 (2008) doi:10.1146/annurev.biophys.37.032807.130008
Hillen HS et al. Structural Basis of Poxvirus Transcription: Transcribing and Capping Vaccinia Complexes. Cell 179:1525-1536.e12 (2019) doi:10.1016/j.cell.2019.11.023
